Aminoacyl-tRNA biosynthesis - Ectothiorhodospira haloalkaliphila
KEGG pathway hhc00970
Organism: Ectothiorhodospira haloalkaliphila (Prokaryotes > Bacteria > other Gammaproteobacteria > Ectothiorhodospira)
Derived from the reference map by orthology, which does not show that the pathway is active here.
Only part of this genome's gene assignments is listed here.
Class: Genetic Information Processing > Translation

## Reactions
* L-Tyrosine => L-Tyrosyl-tRNA(Tyr). ATP + L-Tyrosine + tRNA(Tyr) <=> AMP + Diphosphate + L-Tyrosyl-tRNA(Tyr) (R02918, EC 6.1.1.1). Catalysed by tyrosyl-tRNA synthetase: M911_03605.
* L-Alanine => L-Alanyl-tRNA. ATP + L-Alanine + tRNA(Ala) <=> AMP + Diphosphate + L-Alanyl-tRNA (R03038, EC 6.1.1.7). Catalysed by alanyl-tRNA synthetase: M911_05655.
* L-Arginine => L-Arginyl-tRNA(Arg). ATP + L-Arginine + tRNA(Arg) <=> AMP + Diphosphate + L-Arginyl-tRNA(Arg) (R03646, EC 6.1.1.19). Catalysed by arginyl-tRNA synthetase: argS (M911_09255).
* L-Asparaginyl-tRNA(Asn) => L-Aspartyl-tRNA(Asn). L-Asparaginyl-tRNA(Asn) + L-Glutamate + Orthophosphate + ADP <=> L-Aspartyl-tRNA(Asn) + L-Glutamine + ATP + H2O (R04212, EC 6.3.5.6). Catalysed by aspartyl-tRNA(Asn)/glutamyl-tRNA(Gln) amidotransferase subunit A: M911_01905; aspartyl-tRNA(Asn)/glutamyl-tRNA(Gln) amidotransferase subunit B: gatB (M911_01910); aspartyl-tRNA(Asn)/glutamyl-tRNA(Gln) amidotransferase subunit C: M911_01900.
* L-Cysteine => L-Cysteinyl-tRNA(Cys). ATP + L-Cysteine + tRNA(Cys) <=> AMP + Diphosphate + L-Cysteinyl-tRNA(Cys) (R03650, EC 6.1.1.16). Catalysed by cysteinyl-tRNA synthetase: M911_03865.
* L-Glutamine => Glutaminyl-tRNA. ATP + L-Glutamine + tRNA(Gln) <=> AMP + Diphosphate + Glutaminyl-tRNA (R03652, EC 6.1.1.18). Catalysed by glutaminyl-tRNA synthetase: M911_08725.
* Glutaminyl-tRNA => L-Glutamyl-tRNA(Gln). Glutaminyl-tRNA + L-Glutamate + Orthophosphate + ADP <=> L-Glutamyl-tRNA(Gln) + L-Glutamine + ATP + H2O (R03905, EC 6.3.5.7). Catalysed by aspartyl-tRNA(Asn)/glutamyl-tRNA(Gln) amidotransferase subunit A: M911_01905; aspartyl-tRNA(Asn)/glutamyl-tRNA(Gln) amidotransferase subunit B: gatB; aspartyl-tRNA(Asn)/glutamyl-tRNA(Gln) amidotransferase subunit C: M911_01900.
* Glycine => Glycyl-tRNA(Gly). ATP + Glycine + tRNA(Gly) <=> AMP + Diphosphate + Glycyl-tRNA(Gly) (R03654, EC 6.1.1.14). Catalysed by glycyl-tRNA synthetase alpha chain: M911_16510.
* L-Histidine => L-Histidyl-tRNA(His). ATP + L-Histidine + tRNA(His) <=> AMP + Diphosphate + L-Histidyl-tRNA(His) (R03655, EC 6.1.1.21). Catalysed by histidyl-tRNA synthetase: M911_10755.
* L-Isoleucine => L-Isoleucyl-tRNA(Ile). ATP + L-Isoleucine + tRNA(Ile) <=> AMP + Diphosphate + L-Isoleucyl-tRNA(Ile) (R03656, EC 6.1.1.5). Catalysed by isoleucyl-tRNA synthetase: M911_16300.
* L-Leucine => L-Leucyl-tRNA. ATP + L-Leucine + tRNA(Leu) <=> AMP + Diphosphate + L-Leucyl-tRNA (R03657, EC 6.1.1.4). Catalysed by leucyl-tRNA synthetase: leuS (M911_11580).
* L-Lysine => L-Lysyl-tRNA. ATP + L-Lysine + tRNA(Lys) <=> AMP + Diphosphate + L-Lysyl-tRNA (R03658, EC 6.1.1.6). Catalysed by lysyl-tRNA synthetase, class II: M911_10925.
* L-Methionine => L-Methionyl-tRNA. ATP + L-Methionine + tRNA(Met) <=> AMP + Diphosphate + L-Methionyl-tRNA (R03659, EC 6.1.1.10). Catalysed by methionyl-tRNA synthetase: metG (M911_13145).
* L-Methionyl-tRNA + 10-Formyltetrahydrofolate <=> Tetrahydrofolate + N-Formylmethionyl-tRNA (R03940, EC 2.1.2.9). Catalysed by methionyl-tRNA formyltransferase: M911_01110.
* L-Phenylalanine => L-Phenylalanyl-tRNA(Phe). ATP + L-Phenylalanine + tRNA(Phe) <=> AMP + Diphosphate + L-Phenylalanyl-tRNA(Phe) (R03660, EC 6.1.1.20). Catalysed by phenylalanyl-tRNA synthetase alpha chain: M911_06985; phenylalanyl-tRNA synthetase beta chain: M911_06990.
* L-Proline => L-Prolyl-tRNA(Pro). ATP + L-Proline + tRNA(Pro) <=> AMP + Diphosphate + L-Prolyl-tRNA(Pro) (R03661, EC 6.1.1.15). Catalysed by prolyl-tRNA synthetase: M911_11415.
* L-Serine => L-Seryl-tRNA(Ser). ATP + L-Serine + tRNA(Ser) <=> AMP + Diphosphate + L-Seryl-tRNA(Ser) (R03662, EC 6.1.1.11). Catalysed by seryl-tRNA synthetase: M911_07980.
* L-Threonine => L-Threonyl-tRNA(Thr). ATP + L-Threonine + tRNA(Thr) <=> AMP + Diphosphate + L-Threonyl-tRNA(Thr) (R03663, EC 6.1.1.3). Catalysed by threonyl-tRNA synthetase: M911_06965.
* L-Tryptophan => L-Tryptophanyl-tRNA(Trp). ATP + L-Tryptophan + tRNA(Trp) <=> AMP + Diphosphate + L-Tryptophanyl-tRNA(Trp) (R03664, EC 6.1.1.2). Catalysed by tryptophanyl-tRNA synthetase: M911_10470.
* L-Aspartate => L-Aspartyl-tRNA(Asp). tRNA(Asp) + L-Aspartate + ATP <=> L-Aspartyl-tRNA(Asp) + Diphosphate + AMP (R05577, EC 6.1.1.12). Catalysed by aspartyl-tRNA synthetase: M911_11370.
* L-Glutamate => L-Glutamyl-tRNA(Glu). tRNA(Glu) + L-Glutamate + ATP <=> L-Glutamyl-tRNA(Glu) + Diphosphate + AMP (R05578, EC 6.1.1.17). Catalysed by glutamyl-tRNA synthetase: M911_11095.
* L-Serine => L-Seryl-tRNA(Sec). ATP + L-Serine + tRNA(Sec) <=> AMP + Diphosphate + L-Seryl-tRNA(Sec) (R08218, EC 6.1.1.11). Catalysed by seryl-tRNA synthetase: M911_07980.

## Other genes on the map
* M911_01975: tRNA-Arg [K14219]
* M911_10620: tRNA-Cys [K14222]
* M911_04295: tRNA-Lys [K14229]
* M911_16245: tRNA-Pro [K14232]
* M911_12205: tRNA-Thr [K14234]
* M911_14910: tRNA-Thr [K14234]
